# RNA degradation - Zymomonas mobilis subsp. mobilis CP4 = NRRL B-14023
KEGG pathway zmc03018
Organism: Zymomonas mobilis subsp. mobilis CP4 = NRRL B-14023 (Prokaryotes > Bacteria > Alphaproteobacteria > Zymomonas)
Derived from the reference map by orthology, which does not show that the pathway is active here.
Class: Genetic Information Processing > Folding, sorting and degradation

[Genes]
* rppH (A265_01597): RNA pyrophosphohydrolase [K08311; EC 3.6.1.-]
* rne (A265_01045): Ribonuclease E [K08300; EC 3.1.26.12]
* eno (A265_01549): Enolase [K01689; EC 4.2.1.11]
* pnp (A265_00721): Polyribonucleotide nucleotidyltransferase [K00962; EC 2.7.7.8]
* A265_01711: ATP-dependent RNA helicase DbpA [K11927; EC 5.6.2.7]
* rnr (A265_00230): Ribonuclease R [K12573; EC 3.1.13.1]
* rho (A265_01209): Transcription termination factor Rho [K03628]
* rnjA (A265_01305): Ribonuclease J 1 [K12574; EC 3.1.-.-]
* dnaK (A265_00625): Heat shock protein 70 [K04043]
* groL (A265_01242): 60 kDa chaperonin (GroEL protein) [K04077; EC 5.6.1.7]
* hfq (A265_00914): Protein hfq [K03666]
* ppk (A265_00577): Polyphosphate kinase [K00937; EC 2.7.4.1]
* pcnB (A265_00268): Poly(A) polymerase precursor [K00970; EC 2.7.7.19]
